Protein homeostasis > ubiquitin-proteasome system > ubiquitin-fold protein deconjugation > ubiquitin deconjugation > UBP deubiquitinase activities > deubiquitinase (UBP3-4)
Phyllostachys edulis, MapMan bin assignment (PLAZA 5.0)

Identifier: 19.2.3.1.1.2
Parent bin: Protein homeostasis > ubiquitin-proteasome system > ubiquitin-fold protein deconjugation > ubiquitin deconjugation > UBP deubiquitinase activities

Genes assigned to this bin (6):
- PH02Gene02188
- PH02Gene05450
- PH02Gene15270
- PH02Gene33483
- PH02Gene42469
- PH02Gene47816
